# Cell cycle organisation > cytokinesis > preprophase microtubule organization

Organism: Eucalyptus grandis
Source: MapMan bin assignment (PLAZA 5.0)

Cell cycle organisation > cytokinesis > preprophase microtubule organization > microtubule-associated protein (MOR1) (1):
- LOC104441045 (protein MOR1)

Cell cycle organisation > cytokinesis > preprophase microtubule organization > TON1-TRM-PP2A (TTP) preprophase band formation complex (11):
- LOC104415099 (probable serine/threonine-protein phosphatase 2A regulatory subunit B'' subunit TON2)
- LOC104419428 (protein LONGIFOLIA 1)
- LOC104420694 (protein LONGIFOLIA 1)
- LOC104421826 (protein TONNEAU 1a)
- LOC104422309 (serine/threonine-protein phosphatase PP2A-2 catalytic subunit)
- LOC104425519 (serine/threonine-protein phosphatase PP2A-4 catalytic subunit)
- LOC104425779 (serine/threonine-protein phosphatase 2A 65 kDa regulatory subunit A)
- LOC104432941 (serine/threonine-protein phosphatase PP2A catalytic subunit)
- LOC104433288 (serine/threonine-protein phosphatase 2A 65 kDa regulatory subunit A)
- LOC104433580 (serine/threonine-protein phosphatase PP2A catalytic subunit)
- LOC104433787 (serine/threonine-protein phosphatase PP2A-2 catalytic subunit)

Cell cycle organisation > cytokinesis > preprophase microtubule organization > mitosis division plane protein (TAN1) (1):
- LOC104429698 (probable microtubule-binding protein TANGLED)

Cell cycle organisation > cytokinesis > preprophase microtubule organization > microtubule orientation regulator (CLASP) (2):
LOC104426864, LOC104456562

Cell cycle organisation > cytokinesis > preprophase microtubule organization > microtubule orientation-stabilizing factor (SABRE) (1):
- LOC104451223 (protein SABRE)

Cell cycle organisation > cytokinesis > preprophase microtubule organization > microtubule-based motor protein (Kinesin-14) (2):
LOC104445475 LOC104450202

Identifier: 13.4.1
Parent bin: Cell cycle organisation > cytokinesis
Child terms with annotated genes: Cell cycle organisation > cytokinesis > preprophase microtubule organization > microtubule-associated protein (MOR1) (1); Cell cycle organisation > cytokinesis > preprophase microtubule organization > TON1-TRM-PP2A (TTP) preprophase band formation complex (11); Cell cycle organisation > cytokinesis > preprophase microtubule organization > mitosis division plane protein (TAN1) (1); Cell cycle organisation > cytokinesis > preprophase microtubule organization > microtubule orientation regulator (CLASP) (2); Cell cycle organisation > cytokinesis > preprophase microtubule organization > microtubule orientation-stabilizing factor (SABRE) (1); Cell cycle organisation > cytokinesis > preprophase microtubule organization > microtubule-based motor protein (Kinesin-14) (2)
